superpathway of plastoquinol biosynthesis

Organism: Ananas comosus
Source: PineappleCyc enzyme list, placed on PMN pathways by enzyme name (computationally predicted pathway/genome database)

Reactions in order:
[4-hydroxyphenylpyruvate biosynthesis]
1. L-tyrosine + 2-oxoglutarate <=> 3-(4-hydroxyphenyl)pyruvate + L-glutamate (EC 2.6.1.1, 2.6.1.57, 2.6.1.5, 2.6.1.27; TYROSINE-AMINOTRANSFERASE-RXN)
   enzyme: tyrosine aminotransferase, encoded by Aco018802, Aco009792
[nonaprenyl diphosphate biosynthesis I]
2. geranyl diphosphate + 7 3-methylbut-3-en-1-yl diphosphate => all-trans-nonaprenyl diphosphate + 7 diphosphate (EC 2.5.1.84; TRANS-OCTAPRENYLTRANSTRANSFERASE-RXN)
   enzyme: solanesyl diphosphate synthase, encoded by Aco008445, Aco005349, Aco014836
[plastoquinol-9 biosynthesis I]
3. 3-(4-hydroxyphenyl)pyruvate + dioxygen => CO2 + homogentisate (EC 1.13.11.27; 4-HYDROXYPHENYLPYRUVATE-DIOXYGENASE-RXN)
   enzyme: 4-hydroxyphenylpyruvate dioxygenase, encoded by Aco008380
4. all-trans-nonaprenyl diphosphate + homogentisate + H+ => 2-methyl-6-all-trans-nonaprenyl-1,4-benzoquinol + CO2 + diphosphate (EC 2.5.1.117; RXN-2761)
   enzyme: homogentisate solanyltransferase, encoded by Aco018832, Aco026797, Aco013554
5. S-adenosyl-L-methionine + 2-methyl-6-all-trans-nonaprenyl-1,4-benzoquinol => plastoquinol-9 + S-adenosyl-L-homocysteine + H+ (EC 2.1.1.295; RXN-2762)
   enzyme: 2-methyl-6-solanyl-1,4-benzoquinone methyltransferase, encoded by Aco008824

Genes (10): Aco018802, Aco009792, Aco008445, Aco005349, Aco014836, Aco008380, Aco018832, Aco026797, Aco013554, Aco008824

Identifier: PWY-5864
Synonyms: superpathway of plastoquinone biosynthesis
Pathway class: Plastoquinol Biosynthesis
Sub-pathways: 4-hydroxyphenylpyruvate biosynthesis; nonaprenyl diphosphate biosynthesis I; plastoquinol-9 biosynthesis I
Linked pathways: L-tyrosine -> L-tyrosine Biosynthesis; geranyl diphosphate -> geranyl diphosphate biosynthesis; (2E,6E)-farnesyl diphosphate -> trans, trans-farnesyl diphosphate biosynthesis; chorismate -> chorismate biosynthesis I
Evidence in the reference record: computational

Summary (from the reference record of this pathway):
Plastoquinone, like ubiquinone, is a benzoquinone electron carrier. Plastoquinone is a member of the photosynthetic electron transport chain and is also a cofactor involved in the desaturation of phytoene in the synthesis of carotenoid, a photosynthetic pigment. It is found in higher plants, cyanobacteria and red, brown and green algae. Plastoquinone was isolated originally in in 1946 from alfalfa, but wasn't identified at the time. It was rediscovered in 1959 and its structure described in the same year (see [PMID 7022156]). The committed step in plastoquinone biosynthesis is condensation of homogentisate (providing the aromatic head) and solanesyl pyrophosphate (providing the hydrophobic prenyl tail). An analogous reaction is found in the pathway for vitamin E biosynthesis. There is some indication that the pathway for plastoquinone biosynthesis in cyanobacteria may be different than that of plants. Inactivation of the cyanobacterial 4-hydroxyphenylpyruvate dioxygenase, which catalyzes the conversion of p-hydroxyphenylpyruvate to homogentisate, while abolishing tocopherol biosynthesis, had no effect on the synthesis of plastoquinone [PMID 12123828]. This finding suggests that plastoquinone may be synthesized in cyanobacteria by a different pathway. However, such an alternative pathway has not been described.
